L-glutamate biosynthesis via GLT pathway in Trachymyrmex septentrionalis

Class: Amino-acid biosynthesis. Proteins placed by automatic annotation (unreviewed entries).

Sub-pathway: L-glutamate from 2-oxoglutarate and L-glutamine (NAD(+) route)
Step 1 of 1: glutamate synthase (NADH) (EC 1.4.1.14). Genes: ALC56_05386 (A0A195FJ98)
  2 L-glutamate + NAD(+) = L-glutamine + 2-oxoglutarate + NADH + H(+) [RHEA:13753]
